Cytoskeleton organisation > microtubular network > microtubule Tubulin heterodimer formation > gamma-Tubulin Ring Complex (gamma-TuRC) > regulatory component GCP-WD/NEDD1
Tripterygium wilfordii, MapMan bin assignment (PLAZA 5.0)

Identifier: 20.1.2.1.7
Parent bin: Cytoskeleton organisation > microtubular network > microtubule Tubulin heterodimer formation > gamma-Tubulin Ring Complex (gamma-TuRC)

Genes assigned to this bin (2):
- TWI38G0285
- TWI63G0278
